Organism: Zea mays
Source: MapMan bin assignment (MapMan store resource 537)

Subgroup 1 (3):
LOC100191548, LOC100193466, LOC103626130

Regulatory factor (2):
- LOC100280701 (FLU)
- LOC100193191 (uncharacterized LOC100193191)

Regulatory factor (2):
- LOC100216583 (uncharacterized LOC100216583)
- LOC100278396 (uncharacterized LOC100278396)

MapMan bin: Coenzyme metabolism > tetrapyrrole biosynthesis > 5-aminolevulinic acid formation > glutamyl-tRNA reductase activity
Identifier: 7.12.1.2
Parent bin: Coenzyme metabolism > tetrapyrrole biosynthesis > 5-aminolevulinic acid formation
Child terms with annotated genes: Coenzyme metabolism > tetrapyrrole biosynthesis > 5-aminolevulinic acid formation > glutamyl-tRNA reductase activity > glutamyl-tRNA reductase (GluTR) (3); Coenzyme metabolism > tetrapyrrole biosynthesis > 5-aminolevulinic acid formation > glutamyl-tRNA reductase activity > regulatory factor (FLU) (2); Coenzyme metabolism > tetrapyrrole biosynthesis > 5-aminolevulinic acid formation > glutamyl-tRNA reductase activity > regulatory factor (GluTRBP) (2)
